Regulon: maker-scaffold01116-augustus-gene-0.34 targets (part 2 of 3)
Species: Castanea mollissima
Database: PlantRegMap

Genes with the motif in their promoter, continued:
g37634, g37646, g37667, g37680, g37734, g37811, g37824, g37827, g37832, g37833, g37885, g37886, g3792, g37926, g37934, g37959, g380, g38036, g38045, g38046, g38047, g38055, g38144, g38149, g38154,
g38172, g38224, g38227, g38230, g38231, g3824, g38246, g38247, g38289, g3832, g38328, g3834, g38348, g38355, g38356, g38357, g38370, g38404, g3842, g38451, g38460, g38466, g38467, g38471, g38481,
g38512, g38524, g38546, g38547, g38550, g38554, g38574, g38580, g38587, g38617, g3865, g38652, g3867, g38701, g38730, g38755, g3877, g38790, g38807, g38841, g38858, g38864, g38877, g38904, g38906,
g38914, g38924, g38941, g38942, g3896, g39015, g39023, g39028, g39060, g39062, g39063, g39132, g39194, g392, g3920, g39205, g39231, g39237, g3926, g39293, g3930, g39316, g39339, g39350, g39351,
g39360, g39368, g39372, g39384, g39385, g39386, g39387, g39403, g39425, g39463, g39469, g39479, g39491, g39548, g39555, g3956, g39584, g39599, g39605, g39685, g39705, g39727, g39731, g39736, g39759,
g39760, g39771, g39801, g39804, g39805, g39806, g39823, g39836, g39846, g39865, g39867, g39871, g39878, g39889, g3991, g39935, g39945, g39948, g39949, g39980, g40021, g40023, g40073, g40094, g40113,
g40120, g40134, g40138, g4014, g40148, g40167, g40191, g40199, g40204, g40253, g40272, g40302, g40338, g4034, g40342, g40364, g40382, g40399, g40406, g40410, g40430, g40431, g40447, g40454, g4049,
g40525, g40545, g406, g4063, g40657, g40669, g40696, g40706, g40714, g40743, g40745, g40753, g40783, g40799, g40816, g40820, g40823, g40824, g40847, g40858, g40861, g40865, g40870, g40871, g40886,
g40893, g40906, g40907, g40910, g40912, g40915, g40923, g40948, g40967, g40992, g41029, g4112, g41140, g41147, g41188, g41194, g412, g41222, g41238, g41278, g41280, g41281, g41287, g41342, g41392,
g41394, g41433, g41461, g41478, g415, g41510, g41585, g41598, g41600, g41604, g41623, g41640, g41659, g41677, g41690, g41694, g41714, g41715, g41735, g4174, g41750, g41751, g41759, g41787, g41804,
g41807, g41829, g41863, g4187, g41880, g41881, g41882, g4189, g41951, g41969, g41987, g42023, g42032, g42042, g42081, g42114, g42123, g42186, g42190, g42225, g42227, g42294, g42314, g42324, g42390,
g42411, g42422, g42427, g42435, g42457, g42485, g42509, g42513, g42534, g42544, g4256, g42568, g4257, g42571, g42574, g42581, g42592, g42611, g42627, g4270, g42711, g4275, g42761, g42762, g42766,
g42874, g42879, g42900, g42909, g42935, g42941, g42943, g42969, g42982, g43022, g43052, g4308, g43087, g43199, g43211, g43271, g43277, g43295, g43373, g4339, g4340, g43401, g43409, g43428, g43458,
g43472, g43485, g43503, g43523, g4353, g43536, g4355, g43594, g4361, g43640, g4365, g43682, g43698, g43702, g43721, g43726, g43735, g43747, g43748, g43750, g43752, g43753, g43772, g43788, g43822,
g43848, g43852, g4388, g43910, g43923, g43937, g43948, g43963, g43964, g43988, g440, g44017, g44050, g44052, g4406, g44068, g44087, g44093, g44109, g44111, g44114, g44122, g44127, g44129, g44130,
g44149, g44184, g44191, g44205, g44210, g44214, g4424, g44249, g44314, g44339, g44353, g44359, g44364, g44418, g44427, g44433, g44472, g44474, g44488, g44507, g44519, g44522, g44541, g44567, g44590,
g44611, g44661, g44674, g44675, g44700, g44701, g4472, g4473, g4477, g44779, g44821, g44843, g44854, g44868, g44880, g4489, g44907, g44929, g44930, g44934, g4494, g44961, g44981, g44986, g44990,
g44993, g4500, g45000, g45004, g45010, g45028, g45035, g45121, g45125, g45126, g45145, g45154, g45184, g45253, g4526, g45277, g45298, g45306, g45320, g45327, g45328, g45329, g45331, g45334, g45361,
g45366, g4538, g45395, g45431, g45433, g45456, g45464, g45466, g45469, g45471, g45543, g45561, g45564, g45589, g45593, g45598, g45607, g45618, g45622, g45624, g45628, g45629, g45653, g45655, g45656,
g45657, g45659, g4569, g4570, g45709, g4572, g45731, g45732, g45734, g45735, g45741, g45744, g45745, g45747, g45763, g45772, g45794, g45796, g45804, g45815, g4582, g45825, g4583, g45832, g45852,
g45869, g45887, g45888, g45901, g45931, g45947, g45973, g45975, g45976, g4599, g45997, g4602, g46036, g4604, g46040, g46049, g46056, g46061, g46072, g46083, g46131, g46160, g46166, g46167, g46172,
g46183, g46184, g4620, g46206, g46210, g46218, g46232, g46234, g46235, g46262, g46265, g46268, g46300, g4632, g46329, g46346, g46435, g46452, g46483, g46503, g46512, g46547, g46549, g4655, g46569,
g46570, g46571, g46627, g4665, g46650, g46697, g46724, g46734, g46735, g46760, g46763, g46768, g46804, g46824, g46864, g46900, g4691, g46917, g4693, g46960, g46986, g47027, g47031, g47034, g47061,
g47064, g47067, g4712, g47144, g47176, g4720, g47202, g47223, g47236, g47238, g47283, g47285, g47309, g47318, g47325, g47335, g47337, g47370, g47371, g4740, g47407, g47441, g47514, g47515, g47520,
g47522, g47555, g47562, g47571, g47579, g47586, g47587, g47601, g47611, g47622, g47643, g47691, g47692, g47695, g47732, g47735, g47742, g47743, g47757, g47758, g47761, g47762, g47771, g47776, g47797,
g4780, g47800, g47831, g47841, g4786, g4790, g4791, g47910, g47927, g47954, g47956, g47979, g48009, g4806, g4808, g48143, g48144, g48162, g48182, g48197, g48199, g48200, g4823, g48235, g48310,
g48320, g48321, g48324, g48333, g48335, g48336, g48353, g48372, g48404, g48406, g48408, g48409, g48460, g48468, g48471, g48491, g48511, g48553, g4860, g4861, g48611, g48616, g48634, g48635, g48645,
g48650, g48670, g48671, g48703, g48764, g48773, g48784, g48818, g48917, g48918, g48921, g4897, g48985, g49044, g49070, g49077, g49107, g49118, g49141, g49144, g49185, g49207, g49218, g49221, g49229,
g49235, g49258, g4928, g49282, g49298, g49299, g49315, g49352, g49375, g49380, g49410, g49447, g49449, g49453, g4948, g49512, g49513, g49533, g49538, g49607, g4965, g49667, g4970, g49747, g4975,
g49760, g49767, g49774, g49782, g49785, g49816, g49817, g49826, g49827, g49842, g49855, g49863, g49916, g49922, g49949, g49965, g49991, g49992, g50020, g50033, g50080, g50154, g50187, g50194, g50213,
g50223, g50238, g50247, g50271, g50333, g50342, g50344, g50398, g50402, g50454, g50457, g5048, g50494, g50498, g50499, g50503, g50514, g50525, g5054, g50557, g50580, g50599, g50604, g50619, g5062,
g50620, g50657, g50662, g50751, g50753, g50755, g5080, g50805, g5081, g50812, g50821, g50839, g50847, g50848, g50876, g50879, g50883, g50898, g50900, g50921, g50923, g50926, g50944, g50953, g50954,
g50966, g50969, g51023, g5105, g51074, g51076, g5108, g51091, g51124, g51180, g51205, g51216, g51221, g51251, g51254, g51255, g5128, g51288, g51293, g51303, g51308, g51323, g51384, g51401, g51402,
g51419, g51421, g51431, g51484, g5149, g51507, g51521, g51524, g51527, g51550, g51558, g51562, g51578, g51599, g51603, g51608, g51641, g51675, g51691, g51694, g51701, g51704, g51722, g51735, g51760,
g51761, g51766, g51767, g51768, g51770, g51793, g51799, g5182, g51860, g51861, g51862, g51898, g51909, g51912, g51994, g5205, g52067, g5208, g52119, g52121, g52127, g52134, g52155, g5216, g52178,
g52196, g52203, g52267, g52308, g5234, g52401, g52440, g52444, g52465, g52469, g52528, g52532, g52533, g5258, g52584, g52585, g52620, g52661, g5267, g52671, g52680, g52702, g52703, g52710, g52735,
g52746, g52750, g52761, g52772, g52801, g52820, g52846, g52848, g52909, g53006, g53010, g5302, g53078, g53079, g53089, g53104, g53111, g53151, g53155, g53193, g53209, g53212, g53248, g53249, g53256,
g53318, g53362, g53363, g5337, g53376, g53392, g53399, g53432, g53440, g53446, g53505, g53527, g53532, g53544, g53583, g53592, g5360, g53606, g53617, g53647, g53658, g53682, g53684, g53698, g53710,
g53711, g53715, g53720, g53732, g53764, g53781, g53818, g53819, g53934, g53954, g53995, g540, g54001, g54011, g54032, g54042, g54074, g54077, g54084, g54090, g54093, g54097, g54115, g54116, g54154,
g54158, g54162, g54182, g54183, g54204, g54212, g54225, g54229, g54237, g54238, g54264, g54270, g54294, g54311, g54319, g54339, g54391, g54400, g5444, g54491, g54537, g54568, g54593, g54602, g54615,
g54633, g54636, g54649, g5468, g54703, g54734, g54771, g54778, g54799, g54833, g54834, g54848, g54894, g54919, g54934, g5496, g54964, g54972, g54986, g54992, g54996, g55075, g55082, g55086, g5509,
g55096, g55118, g5512, g5513, g55140, g55150, g55187, g55193, g55234, g55235, g55250, g55251, g55253, g55257, g55288, g55289, g55313, g55321, g55345, g55348, g55378, g55387, g55402, g55417, g55420,
g55421, g55461, g55480, g5549, g55493, g55513, g55518, g55521, g55535, g55541, g55548, g55588, g55597, g55618, g55627, g55647, g55651, g55672, g55681, g55698, g55740, g55741, g55755, g55765, g55781,
g55812, g55821, g5584, g55881, g55887, g55910, g55913, g55994, g55998, g56001, g56008, g56064, g56071, g56093, g56102, g56118, g56121, g56136, g5617, g5618, g56194, g56205, g56218, g56225, g56229,
g56258, g56273, g56275, g56347, g56377, g56384, g56414, g56419, g56421, g56438, g56446, g56456, g56467, g56469, g56478, g56483, g56493, g56498, g56522, g56527, g56550, g5658, g56580, g56585, g5660,
g56604, g56621, g56624, g56626, g56642, g56669, g5667, g56681, g56682, g56702, g56711, g56713, g56748, g56764, g56768, g56775, g56795, g56798, g56826, g56835, g56865, g56873, g56880, g56896, g56920,
g56921, g56957, g56966, g5700, g57007, g57064, g57097, g57104, g5711, g57123, g57127, g57134, g5714, g57162, g57175, g57178, g57191, g57197, g57200, g57214, g57218, g5731, g57312, g57322, g57378,
g57383, g57395, g57396, g57404, g57447, g57448, g57463, g57464, g57471, g57473, g5748, g57489, g57502, g57503, g5752, g57575, g57590, g5760, g57644, g57674, g57692, g5770, g57703, g57704, g5771,
g57713, g5772, g57725, g57727, g5773, g57749, g57752, g57756, g57766, g57781, g57808, g57816, g57824, g5785, g57864, g57865, g57869, g57898, g57907, g57915, g57919, g57937, g57965, g57989, g58013,
g58100, g58104, g58174, g58183, g58222, g58243, g58246, g58255, g58271, g58287, g58334, g5837, g58397, g58398, g5841, g58422, g58540, g58547, g58548, g5857, g58588, g58591, g58592, g5861, g58610,
g58631, g58654, g58681, g5869, g58698, g58714, g58723, g58746, g5879, g58806, g58840, g58841, g58842, g58858, g58895, g58897, g5897, g58992, g59005, g59006, g59007, g59030, g59058, g59076, g59077,
g59083, g59086, g59091, g59184, g59186, g592, g59207, g59226, g59256, g59279, g59300, g59303, g59308, g59328, g59329, g59334, g59344, g5935, g59416, g5942, g59426, g59439, g59475, g59488, g59490,
g59519, g59522, g5957, g59579, g5958, g5960, g59600, g59612, g59621, g59624, g59657, g597, g5970, g59703, g59729, g59732, g59733, g59741, g59743, g59744, g59779, g5978, g59788, g59791, g59810,
g59827, g59828, g5983, g59832, g59864, g59868, g5987, g59877, g59899, g59900, g59909, g59914, g59925, g59926, g59949, g59968, g60007, g60021, g60043, g60044, g60076, g6009, g60168, g6019, g6020,
g60201, g60249, g60251, g60264, g60272, g60281, g60292, g60303, g60370, g60383, g60401, g60448, g60500, g60520, g60521, g60528, g60543, g60545, g60567, g60568, g60576, g60580, g60607, g60638, g60641,
g60649, g60680, g60697, g60710, g60749, g60750, g60753, g6078, g60793, g60800, g60819, g60852, g60854, g6089, g60900, g60955, g60974, g60999, g61, g61011, g61042, g61044, g61061, g61086, g61103,
g6111, g61112, g6116, g61168, g61169, g61208, g61223, g61238, g61244, g61253, g61255, g61289, g61293, g61316, g61328, g61336, g61337, g6136, g61374, g61381, g61435, g61462, g61463, g61479, g6150,
g61500, g61536, g61549, g61556, g61662, g61672, g61685, g61709, g61722, g61728, g61778, g61794, g6181, g61839, g61846, g61864, g61866, g61899, g61924, g61935, g61941, g62002, g62003, g62026, g62045,
g62054, g62082, g62114, g62118, g62123, g62164, g62174, g62180, g62186, g62196, g62200, g62229, g62258, g6228, g62315, g62319, g6232, g62383, g6240, g62403, g62415, g62424, g62472, g62483, g625,
g62518, g62519, g62540, g62543, g62544, g6255, g62573, g626, g62634, g62635, g62642, g62644, g62647, g62743, g62762, g62786, g62795, g6282, g62828, g62838, g62848, g62899, g6293, g62952, g62962,
g62963, g62970, g63033, g63072, g63079, g63096, g63113, g63125, g63150, g63160, g63179, g6320, g63235, g63252, g63253, g63323, g6333, g63335, g63338, g63346, g63369, g63430, g63432, g63435, g6346,
g63479, g63536, g63537, g63555, g63561, g63586, g63597, g63632, g63664, g63671, g63682, g63692, g637, g63724, g63727, g63742, g63760, g63769, g6380, g63825, g63831, g63845, g63848, g63865, g63867,
g6387, g63871, g6391, g63933, g63953, g63995, g64075, g64182, g64183, g64184, g64207, g6422, g64224, g6423, g64234, g64235, g64243, g64247, g64269, g64291, g64311, g64319, g64320, g64337, g6435,
g64359, g64369, g64370, g64386, g64390, g64395, g64405, g64430, g6444, g64447, g64450, g64465, g64466, g64548, g64598, g64659, g6466, g64671, g64684, g6470, g64724, g64747, g64748, g64787, g64804,
g64832, g64883, g64897, g64903, g64920, g64931, g64932, g64964, g64970, g64973, g64978, g64990, g64991, g65046, g65049, g65052, g6510, g6511, g65179, g65188, g65201, g65267, g65275, g65288, g65306,
g65328, g6534, g65356, g65362, g65368, g65393, g65413, g65459, g6549, g65490, g65505, g65509, g65519, g65534, g65567, g65583, g65586, g65611, g6564, g6565, g6566, g6567, g65685, g65752, g65755,
g65771, g65782, g65783, g65809, g65824, g65857, g65877, g65885, g659, g65909, g65972, g66003, g66035, g66056, g66087, g6614, g66147, g66148, g66150, g66162, g66183, g66249, g66257, g66284, g6630,
g6633, g66341, g66345, g66365, g66366, g66368, g66385, g66494, g66501, g66525, g66552, g66560, g66563, g66579, g66582, g66583, g66637, g66643, g66653, g66685, g66688, g667, g66706, g66707, g66723,
g66724, g66729, g66732, g66747, g66753, g66781, g6679, g66796, g66797, g66829, g66830, g66875, g66906, g66977, g66982, g67011, g67012, g67015, g67035, g67050, g67061, g67072, g67130, g67133, g67157,
g67167, g6720, g6723, g67240, g67275, g67322, g6733, g67332, g67341, g67344, g67345, g67346, g67364, g67382, g67418, g67430, g67446, g67447, g67457, g6749, g6755, g67558, g67571, g67594, g67636,
g67645, g67646, g6765, g67650, g67653, g6769, g67706, g67707, g67728, g67795, g67810, g67811, g6783, g67842, g67849, g67871, g67877, g67878, g67913, g67936, g67971, g67978, g67979, g68008, g68021,
g68051, g6806, g68062, g68108, g68118, g68131, g68144, g68149, g68195, g68200, g68235, g6827, g68282, g68288, g68332, g68405, g68408, g68413, g6843, g68443, g68451, g6849, g685, g6851, g68539,
g68582, g68585, g68588, g68609, g6863, g6867, g68741, g68768, g68770, g68778, g68791, g68805, g68862, g68879, g68921, g68949, g68951, g68954, g68955, g68969, g6897, g68975, g68990, g69025, g69027,
g69030, g69086, g69108, g69112, g6915, g69165, g69169, g69173, g69184, g69187, g69274, g69275, g69281, g69307, g69328, g69351, g69352, g69367, g69384, g69387, g69447, g69470, g69472, g69483, g6949,
g6950, g6956, g69583, g69670, g69671, g6977, g69774, g69809, g69827, g69829, g69839, g69853, g69859, g69864, g69885, g69891, g69908, g69923, g69941, g6995, g69955, g69960, g69994, g69999, g70000,
g70020, g70040, g70048, g70094, g7013, g70162, g70168, g70187, g70209, g70242, g70250, g70252, g7029, g70323, g70340, g70351, g70376, g70379, g70410, g70429, g70443, g70450, g7048, g70507, g70541,
g70568, g70612, g70657, g70761, g70779, g70793, g70838, g70868, g7088, g70899, g7090, g7094, g70954, g71008, g71021, g71067, g71149, g71177, g71231, g71240, g71246, g71249, g71283, g7141, g71414,
g71448, g71450, g71462, g71464, g71485, g71494, g71511, g71531, g71541, g71549, g7157, g71588, g71590, g71605, g71630, g71632, g71637, g71694, g717, g71702, g71788, g71801, g71805, g71812, g71819,
g71854, g71883, g71894, g71917, g7193, g71952, g71999, g72013, g72018, g72060, g7209, g72100, g72112, g72163, g72173, g7218, g72187, g72195, g72226, g72278, g72282, g72305, g72315, g72317, g72328,
g72344, g72359, g72368, g72377, g72388, g72391, g7243, g72445, g72520, g72553, g72556, g7257, g72574, g72577, g7258, g72582, g72601, g72642, g72682, g72738, g72791, g72854, g729, g72910, g7299,
g7300, g73052, g73067, g73080, g73088, g73139, g73195, g73198, g73281, g73307, g73328, g73330, g73346, g73394, g7341, g73467, g73486, g73488, g73501, g73518, g73547, g73593, g7362, g73622, g73659,
g7367, g73728, g73748, g7389, g73916, g73948, g73966, g73973, g73974, g73992, g74036, g7404, g74090, g74139, g7415, g74153, g74231, g74239, g74278, g74315, g74318, g74334, g74372, g74389, g7439,
g74395, g74406, g74420, g74429, g74462, g74463, g7448, g7449, g74496, g74569, g7457, g74595, g74616, g74622, g74646, g74669, g74675, g74692, g747, g74706, g74780, g74825, g74848, g7486, g74881,
g749, g74946, g75012, g7502, g75024, g75031, g75052, g7512, g75244, g75311, g75334, g75349, g75365, g75378, g75380, g75385, g754, g75425, g75444, g75445, g75448, g75452, g75475, g75483, g75496,
g755, g75520, g75537, g7556, g75566, g7558, g7559, g7560, g75608, g75619, g75628, g7563, g7564, g75682, g7571, g75775, g75816, g75889, g75928, g75936, g75972, g76011, g7602, g76025, g76088,
g76166, g76184, g76223, g76260, g76271, g76277, g76286, g76310, g76339, g76392, g7642, g7643, g76449, g76539, g7654, g76549, g7655, g7656, g76643, g76705, g76746, g76751, g76771, g7680, g7687,
g76877, g7691, g76926, g76929, g77038, g77043, g7706, g77062, g77073, g7711, g77191, g77207, g77209, g77226, g77241, g77366, g77379, g77497, g77579, g7758, g77637, g77642, g77710, g77742, g77748,
g77759, g77760, g77808, g7788, g77893, g77896, g77910, g77938, g77944, g7797, g77970, g77976, g78047, g78105, g78121, g78164, g78169, g7821, g78213, g78267, g78275, g78279, g78282, g78290, g78313,
g78325, g7838, g7852, g78540, g78547, g78548, g78559, g78566, g78574, g78575, g78582, g78583, g78632, g78633, g78787, g7883, g78848, g78889, g78920, g78928, g78955, g78973, g7898, g78980, g79017,
g79028, g79047, g79048, g79126, g79134, g79149, g79171, g79189, g79207, g79230, g79286, g79305, g79362, g79469, g7949, g79533, g79593, g79624, g79726, g7973, g79742, g79752, g79859, g7986, g80055,
g80075, g801, g80157, g80179, g80199, g80223, g80275, g80310, g80316, g804, g8041, g8043, g8072, g8080, g8082, g8088, g8092, g8095, g8123, g8129, g8139, g8151, g8161, g819, g8196,
g8204, g8205, g8229, g827, g828, g8281, g8282, g8307, g8314, g8332, g8342, g8343, g8357, g8361, g8411, g842, g8432, g8470, g8495, g8504, g851, g8514, g8515, g8520, g8523,
g8537, g8543, g8553, g8555, g8561, g8574, g8582, g8589, g859, g8634, g8637, g8673, g8683, g8684, g8687, g8712, g8724, g8732, g8754, g8758, g8759, g8766, g8767, g877, g8772,
g8798, g8844, g8845, g8857, g8872, g8925, g8941, g8944, g8947, g8959, g8976, g8987, g90, g9037, g9080, g9090, g9092, g9095, g9103, g9115, g9132, g9135, g9157, g9159, g9195,
g92, g9210, g9211, g922, g9223, g924, g9250, g9255, g9271, g9298, g9313, g9314, g9317, g9381, g9390, g9391, g940, g9409, g9415, g9432, g9438, g9449, g9469, g9514, g9521,
g9577, g9593, g960, g9612, g9621, g9637, g9638, g9648, g9750, g9762, g9776, g9784, g979, g9801, g981, g9825, g9832, g9833, g9834, g9835, g9861, g9875, g9879, g9890, g9893,
g9902, g9953, g9957, g9976, maker-scaffold00002-augustus-gene-1.34, maker-scaffold00017-snap-gene-2.30, maker-scaffold00033-snap-gene-1.42, maker-scaffold00038-augustus-gene-0.37, maker-scaffold00040-augustus-gene-1.32, maker-scaffold00045-snap-gene-1.66, maker-scaffold00050-snap-gene-1.60, maker-scaffold00060-snap-gene-1.63, maker-scaffold00064-augustus-gene-0.30, maker-scaffold00064-snap-gene-0.35, maker-scaffold00069-snap-gene-1.72, maker-scaffold00069-snap-gene-1.75, maker-scaffold00073-augustus-gene-0.22, maker-scaffold00078-snap-gene-1.48, maker-scaffold00081-snap-gene-1.35, maker-scaffold00083-snap-gene-1.43, maker-scaffold00087-snap-gene-0.45, maker-scaffold00088-augustus-gene-1.42, maker-scaffold00094-augustus-gene-1.37, maker-scaffold00098-snap-gene-0.34, maker-scaffold00102-snap-gene-0.16,
maker-scaffold00105-augustus-gene-0.37, maker-scaffold00105-snap-gene-0.43, maker-scaffold00108-snap-gene-0.30, maker-scaffold00120-snap-gene-1.41, maker-scaffold00125-snap-gene-0.42, maker-scaffold00135-snap-gene-1.38, maker-scaffold00137-snap-gene-1.31, maker-scaffold00138-snap-gene-1.45, maker-scaffold00151-augustus-gene-0.37, maker-scaffold00157-augustus-gene-0.49, maker-scaffold00159-snap-gene-0.38, maker-scaffold00164-snap-gene-1.55, maker-scaffold00164-snap-gene-1.58, maker-scaffold00183-augustus-gene-0.36, maker-scaffold00188-snap-gene-0.46, maker-scaffold00190-snap-gene-0.37, maker-scaffold00194-snap-gene-0.40, maker-scaffold00196-augustus-gene-0.24, maker-scaffold00199-snap-gene-0.30, maker-scaffold00202-augustus-gene-1.17, maker-scaffold00207-snap-gene-0.26, maker-scaffold00215-augustus-gene-0.35, maker-scaffold00225-snap-gene-0.50, maker-scaffold00229-augustus-gene-1.20, maker-scaffold00230-augustus-gene-1.26,
maker-scaffold00237-augustus-gene-0.33, maker-scaffold00237-augustus-gene-1.14, maker-scaffold00239-augustus-gene-1.22, maker-scaffold00245-augustus-gene-0.23, maker-scaffold00268-snap-gene-0.41, maker-scaffold00268-snap-gene-1.16, maker-scaffold00280-snap-gene-1.12, maker-scaffold00281-augustus-gene-0.33, maker-scaffold00281-snap-gene-1.13, maker-scaffold00283-augustus-gene-0.41, maker-scaffold00287-augustus-gene-1.23, maker-scaffold00298-augustus-gene-0.40, maker-scaffold00302-snap-gene-0.44, maker-scaffold00302-snap-gene-0.45, maker-scaffold00303-augustus-gene-0.44, maker-scaffold00305-augustus-gene-0.37, maker-scaffold00311-snap-gene-0.32, maker-scaffold00316-augustus-gene-1.13, maker-scaffold00317-snap-gene-0.51, maker-scaffold00319-augustus-gene-0.37, maker-scaffold00331-snap-gene-0.24, maker-scaffold00331-snap-gene-1.16, maker-scaffold00332-snap-gene-0.53, maker-scaffold00333-snap-gene-0.35, maker-scaffold00334-snap-gene-0.45,
maker-scaffold00341-augustus-gene-0.39, maker-scaffold00342-snap-gene-1.22, maker-scaffold00350-snap-gene-0.32, maker-scaffold00350-snap-gene-1.18, maker-scaffold00365-snap-gene-1.17, maker-scaffold00378-snap-gene-1.23, maker-scaffold00383-snap-gene-0.22, maker-scaffold00391-augustus-gene-0.43, maker-scaffold00392-augustus-gene-0.38, maker-scaffold00393-augustus-gene-1.13, maker-scaffold00393-snap-gene-0.30, maker-scaffold00404-augustus-gene-0.32, maker-scaffold00406-snap-gene-0.49, maker-scaffold00418-augustus-gene-0.45, maker-scaffold00423-augustus-gene-0.26, maker-scaffold00427-augustus-gene-0.36, maker-scaffold00427-augustus-gene-0.38, maker-scaffold00436-augustus-gene-0.29, maker-scaffold00441-augustus-gene-1.20, maker-scaffold00446-augustus-gene-0.31, maker-scaffold00457-augustus-gene-0.19, maker-scaffold00459-snap-gene-1.15, maker-scaffold00476-snap-gene-0.43, maker-scaffold00491-snap-gene-1.13, maker-scaffold00494-augustus-gene-0.38,
maker-scaffold00496-augustus-gene-0.22, maker-scaffold00497-augustus-gene-0.29, maker-scaffold00505-snap-gene-1.12, maker-scaffold00508-augustus-gene-0.34, maker-scaffold00510-snap-gene-1.26, maker-scaffold00511-snap-gene-0.45, maker-scaffold00525-snap-gene-0.37, maker-scaffold00526-snap-gene-0.43, maker-scaffold00530-augustus-gene-0.31, maker-scaffold00542-snap-gene-0.38, maker-scaffold00545-snap-gene-0.17, maker-scaffold00548-augustus-gene-1.11, maker-scaffold00549-augustus-gene-0.35, maker-scaffold00559-snap-gene-0.26, maker-scaffold00562-augustus-gene-0.27, maker-scaffold00580-snap-gene-0.33, maker-scaffold00586-augustus-gene-0.42, maker-scaffold00586-augustus-gene-0.44, maker-scaffold00596-snap-gene-0.63, maker-scaffold00598-augustus-gene-0.50, maker-scaffold00615-augustus-gene-0.48, maker-scaffold00630-augustus-gene-0.26, maker-scaffold00635-augustus-gene-0.17, maker-scaffold00643-augustus-gene-0.32, maker-scaffold00653-snap-gene-0.49,
maker-scaffold00667-snap-gene-0.48, maker-scaffold00668-snap-gene-0.46, maker-scaffold00669-augustus-gene-0.36, maker-scaffold00671-snap-gene-0.41, maker-scaffold00678-augustus-gene-0.21, maker-scaffold00685-augustus-gene-0.35, maker-scaffold00703-snap-gene-0.46, maker-scaffold00714-augustus-gene-0.37, maker-scaffold00727-augustus-gene-0.41, maker-scaffold00757-snap-gene-0.68, maker-scaffold00767-snap-gene-0.29, maker-scaffold00774-augustus-gene-0.47, maker-scaffold00774-augustus-gene-0.49, maker-scaffold00778-snap-gene-0.39, maker-scaffold00803-augustus-gene-0.41, maker-scaffold00805-augustus-gene-0.57, maker-scaffold00817-augustus-gene-0.51, maker-scaffold00829-snap-gene-0.40, maker-scaffold00838-snap-gene-0.35, maker-scaffold00843-snap-gene-0.52, maker-scaffold00844-augustus-gene-0.29, maker-scaffold00848-snap-gene-0.40, maker-scaffold00866-augustus-gene-0.35, maker-scaffold00866-snap-gene-0.45, maker-scaffold00877-augustus-gene-0.31,
maker-scaffold00891-augustus-gene-0.33, maker-scaffold00906-snap-gene-0.45, maker-scaffold00908-augustus-gene-0.29, maker-scaffold00909-augustus-gene-0.32, maker-scaffold00910-snap-gene-0.48, maker-scaffold00916-augustus-gene-0.34, maker-scaffold00918-augustus-gene-0.38, maker-scaffold00929-augustus-gene-0.44, maker-scaffold00933-snap-gene-0.44, maker-scaffold00945-snap-gene-0.40, maker-scaffold00985-augustus-gene-0.39, maker-scaffold00985-augustus-gene-0.41, maker-scaffold01001-snap-gene-0.36, maker-scaffold01005-augustus-gene-0.37, maker-scaffold01008-snap-gene-0.53, maker-scaffold01009-augustus-gene-0.43, maker-scaffold01036-snap-gene-0.38, maker-scaffold01048-augustus-gene-0.26, maker-scaffold01092-augustus-gene-0.40, maker-scaffold01093-snap-gene-0.32, maker-scaffold01099-augustus-gene-0.43, maker-scaffold01101-snap-gene-0.47, maker-scaffold01105-augustus-gene-0.41, maker-scaffold01110-snap-gene-0.34, maker-scaffold01115-snap-gene-0.40,
maker-scaffold01128-augustus-gene-0.14, maker-scaffold01135-snap-gene-0.35, maker-scaffold01136-snap-gene-0.41, maker-scaffold01147-augustus-gene-0.29, maker-scaffold01155-augustus-gene-0.29, maker-scaffold01155-snap-gene-0.34, maker-scaffold01170-snap-gene-0.40, maker-scaffold01176-snap-gene-0.40, maker-scaffold01178-snap-gene-0.43, maker-scaffold01198-augustus-gene-0.27, maker-scaffold01198-augustus-gene-0.31, maker-scaffold01213-snap-gene-0.34, maker-scaffold01214-augustus-gene-0.34, maker-scaffold01228-snap-gene-0.69, maker-scaffold01246-augustus-gene-0.28, maker-scaffold01253-augustus-gene-0.22, maker-scaffold01264-augustus-gene-0.51, maker-scaffold01269-snap-gene-0.44, maker-scaffold01269-snap-gene-0.46, maker-scaffold01270-augustus-gene-0.31, maker-scaffold01271-augustus-gene-0.43, maker-scaffold01283-augustus-gene-0.24, maker-scaffold01286-augustus-gene-0.15, maker-scaffold01287-augustus-gene-0.30, maker-scaffold01314-snap-gene-0.30
